A KEGG organism pathway
Organism: Drosophila sechellia (Eukaryotes > Animals > Insects > Diptera)
Projected from a reference pathway through KEGG orthologs, so not all of it need apply to this organism.

Reaction sequence 1:
1. [Protein]-L-serine => (Xyl)1 (Ser)1. UDP-D-xylose + [Protein]-L-serine <=> UDP + G00154 (R05925, EC 2.4.2.26). Catalysed by protein xylosyltransferase: oxt (6610464).
2. (Xyl)1 (Ser)1 => (Gal)1 (Xyl)1 (Ser)1. UDP-D-galactose + G00154 <=> UDP + G00155 (R05926, EC 2.4.1.133). Catalysed by xylosylprotein 4-beta-galactosyltransferase: beta4GalT7 (6619628).
3. (Gal)1 (Xyl)1 (Ser)1 => (Gal)2 (Xyl)1 (Ser)1. UDP-D-galactose + G00155 <=> UDP + G00156 (R05927, EC 2.4.1.134). Catalysed by galactosylxylosylprotein 3-beta-galactosyltransferase: beta3GalTII (6608207).
4. (Gal)2 (Xyl)1 (Ser)1 => (Gal)2 (GlcA)1 (Xyl)1 (Ser)1. UDP-D-glucuronate + G00156 <=> UDP + G00157 (R05928, EC 2.4.1.135). Catalysed by galactosylgalactosylxylosylprotein 3-beta-glucuronosyltransferase 3: GlcAT-I (6612533).

Reaction sequence 2:
1. (Gal)2 (GlcA)1 (Xyl)1 (Ser)1 => (Gal)2 (GalNAc)1 (GlcA)1 (Xyl)1 (Ser)1. UDP-N-acetyl-D-galactosamine + G00157 <=> UDP + G00158 (R05929, EC 2.4.1.174). Catalysed by chondroitin sulfate N-acetylgalactosaminyltransferase 1/2: Csgalnact (6608480).
2. (Gal)2 (GalNAc)1 (GlcA)1 (Xyl)1 (Ser)1 => (Gal)2 (GalNAc)1 (GlcA)2 (Xyl)1 (Ser)1. UDP-D-glucuronate + G00158 <=> UDP + G00159 (R05931, EC 2.4.1.226). Catalysed by chondroitin polymerizing factor: Chpf (6618623); chondroitin sulfate synthase: Chsy (6619939).
3. (Gal)2 (GalNAc)1 (GlcA)2 (Xyl)1 (Ser)1 => (Gal)2 (GalNAc)2 (GlcA)2 (Xyl)1 (Ser)1. UDP-N-acetyl-D-galactosamine + G00159 <=> UDP + G00160 (R05932, EC 2.4.1.175). Catalysed by chondroitin polymerizing factor: Chpf; chondroitin sulfate synthase: Chsy.

Other genes on the map:
  6614445: carbohydrate sulfotransferase 13 [K01017; EC 2.8.2.5]

This pathway is Glycosaminoglycan biosynthesis - chondroitin sulfate / dermatan sulfate - Drosophila sechellia.
KEGG pathway dse00532
Class: Metabolism > Glycan biosynthesis and metabolism

Modules complete in this genome:
  Glycosaminoglycan biosynthesis, linkage tetrasaccharide (M00057)
  Glycosaminoglycan biosynthesis, chondroitin sulfate backbone (M00058)
